UDP-N-acetyl-alpha-D-glucosamine biosynthesis in Metapseudomonas lalkuanensis

Class: Nucleotide-sugar biosynthesis. Proteins placed by automatic annotation (unreviewed entries).

Sub-pathway: UDP-N-acetyl-alpha-D-glucosamine from N-acetyl-alpha-D-glucosamine 1-phosphate
Step 1 of 1: UDP-N-acetylglucosamine diphosphorylase (EC 2.7.7.23); glucosamine-1-phosphate N-acetyltransferase (EC 2.3.1.157). Genes: glmU (FXN65_27720, A0A5J6QT89)
  N-acetyl-alpha-D-glucosamine 1-phosphate + UTP + H(+) = UDP-N-acetyl-alpha-D-glucosamine + diphosphate [RHEA:13509]
  alpha-D-glucosamine 1-phosphate + acetyl-CoA = N-acetyl-alpha-D-glucosamine 1-phosphate + CoA + H(+) [RHEA:13725]
